Non-phosphorylated Entner-Doudoroff pathway in Pseudidiomarina andamanensis W-5T

Genome GCF_009734345.1 (Gammaproteobacteria); 2 of 11 orthologous groups present.

- Gdh, Glucose 1-dehydrogenase (COG1063; EC 1.1.1.47): D3795_RS09970 (WP_156268390.1, 341 aa)
- Gld, Glucose 1-dehydrogenase (COG2303; EC 1.1.5.9): D3795_RS03545 (WP_156268937.1, 545 aa)
Not found in this genome: Gnl (COG3386), GntK (COG3265), GntF (COG1070), Gad (COG4948), CutA (COG1529), CutB (COG1319), CutC (COG2080), GckA (COG2379), GarK (COG1929)
